Carbohydrate-active enzymes of one genome, by CAZy family (locus or protein name [GenBank protein]).
Glycoside Hydrolases (GH) in 83 proteins; GlycosylTransferases (GT) in 81 proteins; Polysaccharide Lyases (PL) in 2 proteins; Carbohydrate Esterases (CE) in 7 proteins; Carbohydrate-Binding Modules (CBM) in 13 proteins

GH1
  SY85_11535 [ANE53440.1]
  SY85_01870 [ANE49432.1]
GH2
  SY85_13635 [ANE51393.1]
  SY85_17870 [ANE52083.1]
  SY85_14860 [ANE51591.1]
  SY85_14130 [ANE51474.1]
  SY85_05335 [ANE50005.1]
GH3
  SY85_17535 [ANE52031.1]
  SY85_11550 [ANE51042.1]
  SY85_09690 [ANE53402.1]
  SY85_05315 [ANE50001.1]
GH5
  SY85_01885 [ANE49435.1]
  SY85_04865 [ANE49924.1]
GH5+CBM6
  SY85_09695 [ANE53403.1]
GH9
  SY85_15125 [ANE53514.1]
GH13
  SY85_06640 [ANE53353.1]
  SY85_19345 [ANE53613.1]
  SY85_10735 [ANE50907.1]
  SY85_18180 [ANE53585.1]
  SY85_02460 [ANE49533.1]
  SY85_01035 [ANE49293.1]
GH13+GH77
  SY85_24485 [ANE53158.1]
GH16
  SY85_09680 [ANE53400.1]
  SY85_09685 [ANE53401.1]
GH18
  SY85_13790 [ANE51417.1]
  SY85_01905 [ANE53265.1]
GH20
  SY85_14180 [ANE51482.1]
  SY85_13700 [ANE51404.1]
  SY85_12775 [ANE53468.1]
  SY85_23035 [ANE53678.1]
  SY85_05215 [ANE49983.1]
GH23
  SY85_21720 [ANE52704.1]
  SY85_21055 [ANE52597.1]
  SY85_13435 [ANE53480.1]
GH24
  SY85_13545 [ANE51379.1]
GH25
  SY85_15330 [ANE51670.1]
GH28
  SY85_14200 [ANE51485.1]
  SY85_03575 [ANE49712.1]
GH29
  SY85_24855 [ANE53210.1]
  SY85_13725 [ANE53487.1]
  SY85_05320 [ANE50002.1]
GH30
  SY85_11605 [ANE51053.1]
  SY85_11600 [ANE51052.1]
GH32
  SY85_12825 [ANE53469.1]
GH33
  SY85_11660 [ANE51060.1]
GH37
  SY85_19975 [ANE53623.1]
  SY85_00350 [ANE49181.1]
GH43
  SY85_11560 [ANE51044.1]
  SY85_10295 [ANE50840.1]
GH43+CBM91
  SY85_02875 [ANE49604.1]
  SY85_03600 [ANE49717.1]
GH53
  SY85_17865 [ANE52082.1]
GH65
  SY85_00330 [ANE49177.1]
GH92
  SY85_23530 [ANE53001.1]
  SY85_05345 [ANE53333.1]
  SY85_23520 [ANE53688.1]
  SY85_09940 [ANE50774.1]
  SY85_03675 [ANE49728.1]
  SY85_03700 [ANE49732.1]
  SY85_03315 [ANE49673.1]
GH97
  SY85_04850 [ANE49921.1]
GH104
  SY85_13520 [ANE51374.1]
GH105
  SY85_03570 [ANE49711.1]
GH109
  SY85_10660 [ANE50895.1]
GH117
  SY85_13745 [ANE53488.1]
GH125
  SY85_13695 [ANE51403.1]
  SY85_05330 [ANE50004.1]
GH130
  SY85_19465 [ANE52341.1]
GH141
  SY85_03655 [ANE49726.1]
GH144
  SY85_11570 [ANE51046.1]
  SY85_11565 [ANE51045.1]
GH147
  SY85_17860 [ANE52081.1]
GH171
  SY85_05985 [ANE50113.1]
  SY85_23430 [ANE52987.1]
GH176
  SY85_10165 [ANE50814.1]
GHnc
  SY85_24875 [ANE53213.1]
  SY85_23360 [ANE52973.1]
GT1
  SY85_17240 [ANE51978.1]
  SY85_04045 [ANE49787.1]
GT2
  SY85_23575 [ANE53008.1]
  SY85_16220 [ANE51805.1]
  SY85_14990 [ANE51612.1]
  SY85_17270 [ANE51983.1]
  SY85_20180 [ANE52453.1]
  SY85_17255 [ANE51981.1]
  SY85_23480 [ANE53685.1]
  SY85_23320 [ANE52966.1]
  SY85_16885 [ANE51920.1]
  SY85_20170 [ANE52451.1]
  SY85_00810 [ANE49259.1]
  SY85_07330 [ANE50337.1]
  SY85_01705 [ANE49407.1]
  SY85_00850 [ANE49266.1]
  SY85_03030 [ANE49631.1]
  SY85_05595 [ANE50049.1]
  SY85_00765 [ANE49252.1]
  SY85_02995 [ANE49624.1]
  SY85_03015 [ANE49628.1]
  SY85_03040 [ANE49633.1]
  SY85_05140 [ANE49974.1]
  SY85_04805 [ANE49912.1]
  SY85_05390 [ANE50012.1]
  SY85_05605 [ANE50051.1]
  SY85_01500 [ANE49374.1]
GT4
  SY85_23860 [ANE53059.1]
  SY85_24005 [ANE53079.1]
  SY85_23265 [ANE52959.1]
  SY85_00725 [ANE53236.1]
  SY85_15210 [ANE51648.1]
  SY85_10170 [ANE50815.1]
  SY85_20240 [ANE52461.1]
  SY85_23260 (fragment) [ANE52958.1]
  SY85_07815 [ANE53373.1]
  SY85_20250 [ANE52462.1]
  SY85_20285 [ANE52467.1]
  SY85_11455 [ANE51027.1]
  SY85_01865 (fragment) [ANE53262.1]
  SY85_20175 [ANE52452.1]
  SY85_23285 (fragment) [ANE52961.1]
  SY85_17250 [ANE51980.1]
  SY85_23590 [ANE53011.1]
  SY85_20255 [ANE52463.1]
  SY85_07820 [ANE50414.1]
  SY85_05600 [ANE50050.1]
  SY85_00830 [ANE49262.1]
  SY85_03005 [ANE49626.1]
  SY85_01710 [ANE49408.1]
  SY85_03000 [ANE49625.1]
  SY85_05395 [ANE50013.1]
  SY85_05385 [ANE50011.1]
  SY85_00820 [ANE49261.1]
  SY85_01495 [ANE49373.1]
  SY85_00815 [ANE49260.1]
  SY85_00835 [ANE49263.1]
  SY85_02985 [ANE49622.1]
GT5
  SY85_02445 [ANE49530.1]
  SY85_01800 (fragment) [ANE49422.1]
GT8
  SY85_20150 [ANE52448.1]
  SY85_00840 [ANE49264.1]
GT9
  SY85_21565 [ANE52682.1]
GT11
  SY85_05630 [ANE50055.1]
GT14
  SY85_03050 [ANE49634.1]
GT19
  SY85_08905 [ANE50604.1]
GT20
  SY85_23370 [ANE52975.1]
  SY85_01030 [ANE53244.1]
GT26
  SY85_05375 [ANE53335.1]
  SY85_03080 [ANE49638.1]
GT28
  SY85_08570 [ANE50548.1]
GT32
  SY85_19925 [ANE52415.1]
GT35
  SY85_06650 [ANE50228.1]
GT51
  SY85_08840 [ANE53387.1]
  SY85_16235 [ANE53544.1]
  SY85_06405 [ANE50188.1]
GT119
  SY85_18650 [ANE52209.1]
  SY85_08575 [ANE53381.1]
  SY85_21835 [ANE52723.1]
GTnc
  SY85_20275 [ANE52466.1]
  SY85_09470 [ANE50697.1]
PL1
  SY85_03620 [ANE53298.1]
PL37
  SY85_14210 [ANE51487.1]
CE4
  SY85_11850 [ANE53448.1]
CE8
  SY85_03610 [ANE53297.1]
  SY85_03565 [ANE49710.1]
CE9
  SY85_16770 [ANE51899.1]
CE11
  SY85_12135 [ANE53456.1]
CE12
  SY85_03615 [ANE49719.1]
CE14
  SY85_04135 [ANE49803.1]
CBM6
  SY85_14485 [ANE51531.1]
  SY85_03065 [ANE49636.1]
CBM20+CBM20+GH77
  SY85_02510 [ANE49540.1]
CBM48+CBM48+CBM48
  SY85_18555 [ANE52194.1]
CBM48+GH13
  SY85_02475 [ANE53276.1]
  SY85_24490 [ANE53159.1]
  SY85_24495 [ANE53160.1]
CBM50
  SY85_19615 [ANE52361.1]
CBM98+CBM48+GH13
  SY85_17830 (fragment) [ANE53578.1]

This is Flavisolibacter tropicus LCS9.